Acetoin degradation in Streptomyces inhibens

Class: Ketone degradation. Proteins placed by automatic annotation (unreviewed entries).

Other members. Genes: DY245_26780 (A0A371PZB7)
